# MYB27 targets

Organism: Arabidopsis thaliana
Source: PlantRegMap
Method: promoter scan with the factor's binding motif, no further support

Genes with the motif in their promoter (220):
ABCB9, ABCG18, ABF1, AT1G02110, AT1G03830, AT1G07450, AT1G13130, AT1G14688, AT1G17350, AT1G19485, AT1G21080, AT1G21090, AT1G22630, AT1G24147, AT1G28120, AT1G31490, AT1G31550, AT1G32430, AT1G32928, AT1G34040, AT1G36950, AT1G42440, AT1G47330, AT1G47940, AT1G48280,
AT1G48610, AT1G51400, AT1G57906, AT1G58037, AT1G59920, AT1G59930, AT1G62150, AT1G62160, AT1G66020, AT1G67250, AT1G72010, AT1G72510, AT1G73530, AT1G74820, AT1G75550, AT1G77670, AT1G78560, AT1G79130, AT2G02970, AT2G04865, AT2G14045, AT2G17830, AT2G18630, AT2G20921, AT2G21120,
AT2G21430, AT2G21570, AT2G22230, AT2G22880, AT2G22942, AT2G23820, AT2G23900, AT2G25185, AT2G27950, AT2G28940, AT2G32430, AT2G34800, AT2G37200, AT2G37478, AT2G37480, AT2G38823, AT2G41360, AT2G46550, AT3G02315, AT3G05640, AT3G06170, AT3G09990, AT3G11325, AT3G12760, AT3G13226,
AT3G13228, AT3G13660, AT3G15760, AT3G16210, AT3G16670, AT3G16880, AT3G16895, AT3G16900, AT3G17130, AT3G18773, AT3G22070, AT3G23160, AT3G25160, AT3G25660, AT3G26340, AT3G27200, AT3G27415, AT3G28950, AT3G32100, AT3G42060, AT3G45260, AT3G48760, AT3G50120, AT3G51320, AT3G51325,
AT3G55170, AT3G55180, AT3G56360, AT3G61720, AT4G00695, AT4G01355, AT4G02940, AT4G04745, AT4G11355, AT4G15680, AT4G16141, AT4G21630, AT4G21902, AT4G23120, AT4G33640, AT4G33865, AT4G34790, AT4G35810, AT4G36032, AT4G40011, AT5G01225, AT5G06030, AT5G20290, AT5G23240, AT5G23680,
AT5G23840, AT5G26620, AT5G27238, AT5G27330, AT5G29054, AT5G34828, AT5G35120, AT5G37750, AT5G37790, AT5G42223, AT5G42232, AT5G43185, AT5G43530, AT5G46150, AT5G47430, AT5G47435, AT5G47700, AT5G47710, AT5G51390, AT5G51950, AT5G53710, AT5G53720, AT5G54531, AT5G56365, AT5G58530,
AT5G59105, AT5G60840, AT5G61300, AT5G63740, AT5G64650, ATL8, ATSAC1, CASP5, CCH, CIPK23, cpHsc70-2, CPK18, CUL1, CYP81D5, CYP86A4, CYP96A11, CYSD1, DAD2, DEG2, DL1E, DRP3A, DYL1, EMB2745, ESP, FLR1,
FRA1, G3Pp1, GALS2, GER1, HB52, HDG9, HISN6B, HK1, ICE1, JMT, KAB1, KUP10, LCR2, LD, LSU3, LYK2, NGA3, NRP2, NRPB1, NSH3, NSL1, NSP4, NUDT24, OPR2, OTP85,
PIP1C, PIRL6, PLP8, PRORP3, PSL4, RBL1, REME1, REV1, RHA1B, RHM1, RTV1, SAPX, SCO3, SCRL18, SK41, sks5, SQP1, SSP4b, SURF1, TOPP2

Transcription factor gene: AT3G53200
Family: MYB
Product: myb domain protein 27
